lrrc4b
Organism: Xenopus tropicalis

Receptors in cell-cell communication lists:
ptprd: listed by ConnectomeDB2025; inferred from the human pair; PMID 20139422, 23345436
ptprf: listed by ConnectomeDB2025; inferred from the human pair; PMID 19252495, 20139422, 23345436
ptprs: listed by ConnectomeDB2025; inferred from the human pair; PMID 20139422, 23345436, 29934346